Fructose and mannose metabolism - Anopheles gambiae (malaria mosquito)
KEGG pathway aga00051
Organism: Anopheles gambiae (malaria mosquito) (Eukaryotes > Animals > Insects > Diptera)
Projected from a reference pathway through KEGG orthologs, so not all of it need apply to this organism.
Class: Metabolism > Carbohydrate metabolism

[GDP-Man biosynthesis, Fru-6P => GDP-Man (module M01000, complete in this genome)]
Step 1: D-Fructose 6-phosphate <=> D-Mannose 6-phosphate. D-Mannose 6-phosphate <=> D-Fructose 6-phosphate (R00772, EC 5.3.1.8). Catalysed by mannose-6-phosphate isomerase: Mpi (1272223).
Step 2: D-Mannose 6-phosphate <=> D-Mannose 1-phosphate (R01818, EC 5.4.2.8). Catalysed by phosphomannomutase: Pmm2 (1270587).
Step 3: D-Mannose 1-phosphate => GDP-mannose. GTP + D-Mannose 1-phosphate <=> Diphosphate + GDP-mannose (R00885, EC 2.7.7.13). Catalysed by mannose-1-phosphate guanylyltransferase: Gmppb (5667582), Gmppa (3291416).

[GDP-L-Fuc biosynthesis, GDP-Man => GDP-L-Fuc (module M01016, complete in this genome)]
Step 1: GDP-mannose => GDP-4-dehydro-6-deoxy-D-mannose. GDP-mannose <=> GDP-4-dehydro-6-deoxy-D-mannose + H2O (R00888, EC 4.2.1.47). Catalysed by GDPmannose 4,6-dehydratase: Gmd (1270281).
Step 2: GDP-4-dehydro-6-deoxy-D-mannose => GDP-L-fucose. GDP-L-fucose + NADP+ <=> GDP-4-dehydro-6-deoxy-D-mannose + NADPH + H+ (R05692, EC 1.1.1.271). Catalysed by GDP-L-fucose synthase: Gmer (1277859).

[Further reactions]
  D-Fructose 6-phosphate => D-Fructose 1,6-bisphosphate. ATP + D-Fructose 6-phosphate <=> ADP + D-Fructose 1,6-bisphosphate (R00756, EC 2.7.1.11). Catalysed by 6-phosphofructokinase 1: Pfk (1269584).
  D-Fructose 1,6-bisphosphate => D-Fructose 6-phosphate. D-Fructose 1,6-bisphosphate + H2O <=> D-Fructose 6-phosphate + Orthophosphate (R00762, EC 3.1.3.11). Catalysed by fructose-1,6-bisphosphatase I: fbp (1280130).
  D-Fructose 1,6-bisphosphate <=> D-Glyceraldehyde 3-phosphate. D-Fructose 1,6-bisphosphate <=> Glycerone phosphate + D-Glyceraldehyde 3-phosphate (R01068, EC 4.1.2.13). Catalysed by fructose-bisphosphate aldolase, class I: Ald1 (1273402).
  D-Glyceraldehyde 3-phosphate <=> Glycerone phosphate (R01015, EC 5.3.1.1). Catalysed by triosephosphate isomerase (TIM): Tpi (1281542).
  beta-D-Fructose 2,6-bisphosphate => D-Fructose 6-phosphate. beta-D-Fructose 2,6-bisphosphate + H2O <=> D-Fructose 6-phosphate + Orthophosphate (R00763, EC 3.1.3.46). Catalysed by 6-phosphofructo-2-kinase / fructose-2,6-biphosphatase 3: 1278998; 6-phosphofructo-2-kinase / fructose-2,6-biphosphatase 2: 1280661.
  D-Fructose 1-phosphate <=> Glycerone phosphate + D-Glyceraldehyde (R02568, EC 4.1.2.13). Catalysed by fructose-bisphosphate aldolase, class I: Ald1.
  beta-D-Fructose 2,6-bisphosphate => beta-D-Fructose 6-phosphate. beta-D-Fructose 2,6-bisphosphate + H2O <=> beta-D-Fructose 6-phosphate + Orthophosphate (R02731, EC 3.1.3.46). Catalysed by 6-phosphofructo-2-kinase / fructose-2,6-biphosphatase 3: 1278998.
  D-Sorbitol <=> D-Fructose. D-Sorbitol + NAD+ <=> D-Fructose + NADH + H+ (R00875, EC 1.1.1.14). Catalysed by L-iditol 2-dehydrogenase: 1274246, 1274247, 1274248, 1274249.
  D-Sorbitol <=> alpha-D-Glucose. D-Sorbitol + NADP+ <=> alpha-D-Glucose + NADPH + H+ (R01787, EC 1.1.1.21). Catalysed by aldehyde reductase: 1279674, 1269442, 1269441, 1269446, 1269450, 1270854.

[Modules complete in this genome]
  GDP-L-Fuc biosynthesis, GDP-Man => GDP-L-Fuc (M01016)
  GDP-Man biosynthesis, Man => GDP-Man (M01015)
  GDP-Man biosynthesis, Fru-6P => GDP-Man (M01000)
